Monobactam biosynthesis - Temperatibacter marinus
KEGG pathway tmk00261
Organism: Temperatibacter marinus (Prokaryotes > Bacteria > Alphaproteobacteria > Temperatibacter)
Derived from the reference map by orthology, which does not show that the pathway is active here.
Class: Metabolism > Biosynthesis of other secondary metabolites

Monobactams are beta-lactam antibiotics containing a monocyclic beta-lactam nucleus, which is structurally different from penicillin and cephalosporin core structures with another fused ring. This diagram shows biosynthesis of nocardicin A, a naturally occurring monobactam, via the pentapeptide formed by condensation of L-4-hydroxyphenylglycine (L-pHPG), L-arginine and L-serine. Other naturally occurring monobactams are also shown but the biosynthetic pathway is not yet fully characterized. Sulfazecin and other 3-aminomonobactamic acid derivatives are derived from serine or threonine, and tabtoxinine-beta-lactam is a phytotoxin. Aztreonam, a synthetic monobactam originally isolated as SQ 26,180 from Chromobacterium violaceum, is the first clinically used monobactam.

Reactions
- L-Aspartate => 4-Phospho-L-aspartate. ATP + L-Aspartate <=> ADP + 4-Phospho-L-aspartate (R00480, EC 2.7.2.4). Catalysed by aspartate kinase: QGN29_07335.
- Sulfate => Adenylyl sulfate. ATP + Sulfate <=> Diphosphate + Adenylyl sulfate (R00529, EC 2.7.7.4). Catalysed by bifunctional enzyme CysN/CysC: cysN (QGN29_02160); sulfate adenylyltransferase subunit 2: cysD (QGN29_02155).
- Pyruvate + L-Aspartate 4-semialdehyde => (2S,4S)-4-Hydroxy-2,3,4,5-tetrahydrodipicolinate. L-Aspartate 4-semialdehyde + Pyruvate <=> (2S,4S)-4-Hydroxy-2,3,4,5-tetrahydrodipicolinate + H2O (R10147, EC 4.3.3.7). Catalysed by 4-hydroxy-tetrahydrodipicolinate synthase: dapA (QGN29_12900).
- (2S,4S)-4-Hydroxy-2,3,4,5-tetrahydrodipicolinate => 2,3,4,5-Tetrahydrodipicolinate. 2,3,4,5-Tetrahydrodipicolinate + NAD+ + H2O <=> (2S,4S)-4-Hydroxy-2,3,4,5-tetrahydrodipicolinate + NADH + H+ (R04198, EC 1.17.1.8). Catalysed by 4-hydroxy-tetrahydrodipicolinate reductase: dapB (QGN29_04455).
- (2S,4S)-4-Hydroxy-2,3,4,5-tetrahydrodipicolinate => 2,3,4,5-Tetrahydrodipicolinate. 2,3,4,5-Tetrahydrodipicolinate + NADP+ + H2O <=> (2S,4S)-4-Hydroxy-2,3,4,5-tetrahydrodipicolinate + NADPH + H+ (R04199, EC 1.17.1.8). Catalysed by 4-hydroxy-tetrahydrodipicolinate reductase: dapB.

Other genes on the map
- QGN29_09770: aspartate-semialdehyde dehydrogenase [K00133; EC 1.2.1.11]
